Solute transport > carrier-mediated transport > TOC superfamily
Pisum sativum, MapMan bin assignment (PLAZA 5.0)

Identifier: 24.2.6
Parent bin: Solute transport > carrier-mediated transport
Child terms with annotated genes: Solute transport > carrier-mediated transport > TOC superfamily > sugar efflux transporter (SWEET) (22); Solute transport > carrier-mediated transport > TOC superfamily > transport protein (TSUP) (9); Solute transport > carrier-mediated transport > TOC superfamily > transport protein (NiCoT) (2)

Solute transport > carrier-mediated transport > TOC superfamily > sugar efflux transporter (SWEET) (22):
Psat1g059320, Psat1g219320, Psat7g038200, Psat7g038120, Psat5g053120, Psat0s3611g0040, Psat4g135560, Psat0s1880g0080, Psat1g155360, Psat6g040320, Psat0s1760g0040, Psat0s1760g0120, Psat5g108440, Psat1g007520, Psat5g053200, Psat5g079600, Psat0s929g0080, Psat6g038560, Psat4g056360, Psat5g082560, Psat2g063280, Psat0s1760g0080

Solute transport > carrier-mediated transport > TOC superfamily > transport protein (TSUP) (9):
- Psat0s700g0080
- Psat4g092080
- Psat2g160560
- Psat6g035720
- Psat6g077480
- Psat1g211440
- Psat0s4271g0080
- Psat7g066880
- Psat3g037400

Solute transport > carrier-mediated transport > TOC superfamily > transport protein (NiCoT) (2):
- Psat5g001480
- Psat7g138480
